Steroid biosynthesis
Canis familiaris pathway, WikiPathways WP496
This pathway was inferred from Homo sapiens pathway WP496.gpml (WP496_r137500) with a 91.0% conversion rate.
Classified as: steroid hormone biosynthetic pathway

Steroidogenesis is the biological process by which steroids are generated from cholesterol and transformed into other steroids.

Proteins on this pathway have targeted assays available via the CPTAC Assay Portal.

How the pathway is wired (the order is not curated; it follows the arrows of the diagram):
1. Cholesterol leads to Pregnenolone
2. Pregnenolone leads to Progesterone (catalysed by HSD3B2)
3. Pregnenolone leads to 17-alpha-OH-pregnenolone (catalysed by CYP17A1)
4. Progesterone leads to [Mineralocortocoid synthesis]
5. Progesterone leads to 17-alpha-OH-progesterone (catalysed by CYP17A1)
6. 17-alpha-OH-progesterone leads to [Glucocortocoid synthesis]
7. 17-alpha-OH-progesterone leads to Androstenedione (catalysed by Hydroxyprogesterone aldolase)
8. Androstenedione leads to Estrone (catalysed by CPN1)
9. Estrone <-> Estradiol (catalysed by ** (HSD17B4, HSD17B2, HSD17B1, HSD17B3, HSD17B7))
10. 17-alpha-OH-pregnenolone leads to 17-alpha-OH-progesterone (catalysed by HSD3B2)
11. 17-alpha-OH-pregnenolone leads to Dehydroepiandrosterone (catalysed by Hydroxyprogesterone aldolase)
12. Dehydroepiandrosterone leads to Androstenedione (catalysed by * (HSD3B2))
13. Dehydroepiandrosterone leads to Androstenediol
14. Androstenediol leads to Testosterone (catalysed by * (HSD3B2))
15. Testosterone <-> Androstenedione (catalysed by HSD3B2)
16. Testosterone leads to Estradiol (catalysed by CPN1)
17. Testosterone leads to Dihydrotestosterone (catalysed by F13B)

Members (9): HSD17B4, HSD3B2, CPN1, HSD17B2, F13B, CYP17A1, HSD17B1, HSD17B3, HSD17B7

Compounds: Dehydroepiandrosterone (CAS 53-43-0), Estradiol (CAS 57-91-0), Progesterone (CAS 57-83-0), Androstenediol (HMDB0005849), Dihydrotestosterone (HMDB0002961), Testosterone (CAS 58-22-0), 17-alpha-OH-pregnenolone (HMDB0000363), Estrone (CAS 53-16-7), Pregnenolone (CAS 145-13-1), 17-alpha-OH-progesterone (HMDB0000374), Cholesterol (CAS 57-88-5), Androstenedione (CAS 63-05-8)

Linked pathways: Mineralocortocoid synthesis; Glucocortocoid synthesis
Diagram labels: * 3-beta-OH-delta-steroid DH & steroid isomerase =; ** Estradiol-17-beta DH = DHB
References:
- Häggström M et al. (2014) Diagram of the pathways of human steroidogenesis. doi:10.15347/wjm/2014.005 WikiJournal of Medicine. DOI 10.15347/wjm/2014.005